Organism: Cephalopterus ornatus. Proteins placed by automatic annotation (unreviewed entries).

Sub-pathway: L-cysteine from L-homocysteine and L-serine
Step 1 of 2: cystathionine beta-synthase (EC 4.2.1.22). Genes: Cbs_3 (CEPORN_R09492, A0A7K5TTA4)
  L-homocysteine + L-serine = L,L-cystathionine + H2O [RHEA:10112]
Step 2 of 2: cystathionine gamma-lyase (EC 4.4.1.1); homocysteine desulfhydrase (EC 4.4.1.2). Genes: Cth (CEPORN_R03247, A0A7K5U8Q4)
  L,L-cystathionine + H2O = 2-oxobutanoate + L-cysteine + NH4(+) [RHEA:14005]
  L-cysteine + H2O = hydrogen sulfide + pyruvate + NH4(+) + H(+) [RHEA:24931]
  L-homocysteine + H2O = 2-oxobutanoate + hydrogen sulfide + NH4(+) + H(+) [RHEA:14501]
  L-homoserine = 2-oxobutanoate + NH4(+) [RHEA:24923]
  L-selenocystathionine + H2O = L-selenocysteine + 2-oxobutanoate + NH4(+) [RHEA:31151]

Pathway: L-cysteine biosynthesis (amino-acid biosynthesis) in Cephalopterus ornatus.
